Adenosylcobalamin biosynthesis in Cutibacterium porci

Class: Cofactor biosynthesis. Proteins placed by automatic annotation (unreviewed entries).

Sub-pathway: cob(II)yrinate a,c-diamide from precorrin-2 (aerobic route)
Step 9 of 10: hydrogenobyrinic acid a,c-diamide synthase (glutamine-hydrolyzing) (EC 6.3.5.9). Genes: cobB (FYJ43_03355, A0A7K0J595)
  hydrogenobyrinate + 2 L-glutamine + 2 ATP + 2 H2O = hydrogenobyrinate a,c-diamide + 2 L-glutamate + 2 ADP + 2 phosphate + 2 H(+) [RHEA:12544]

Sub-pathway: adenosylcobalamin from cob(II)yrinate a,c-diamide
Step 2 of 7: corrinoid adenosyltransferase (EC 2.5.1.17). Genes: FYJ43_05105 (A0A7K0J670)
  2 cob(II)yrinate a,c diamide + reduced [electron-transfer flavoprotein] + 2 ATP = 2 adenosylcob(III)yrinate a,c-diamide + 2 triphosphate + oxidized [electron-transfer flavoprotein] + 3 H(+) [RHEA:11528]
  2 cob(II)alamin + reduced [electron-transfer flavoprotein] + 2 ATP = 2 adenosylcob(III)alamin + 2 triphosphate + oxidized [electron-transfer flavoprotein] + 3 H(+) [RHEA:28671]
Step 7 of 7: adenosylcobinamide-GDP ribazoletransferase (EC 2.7.8.26). Genes: cobS (FYJ43_03375, A0A7K0J5J2)
  alpha-ribazole 5'-phosphate + adenosylcob(III)inamide-GDP = adenosylcob(III)alamin 5'-phosphate + GMP + H(+) [RHEA:23560]
  alpha-ribazole + adenosylcob(III)inamide-GDP = adenosylcob(III)alamin + GMP + H(+) [RHEA:16049]

Not placed at a step:
Member: nicotinate-nucleotide--dimethylbenzimidazole phosphoribosyltransferase (EC 2.4.2.21). Genes: cobT (FYJ43_03370, A0A7K0J5B7)
  5,6-dimethylbenzimidazole + nicotinate beta-D-ribonucleotide = alpha-ribazole 5'-phosphate + nicotinate + H(+) [RHEA:11196]
Other members. Genes: cobQ (FYJ43_03285, A0A7K0J570), cobD (FYJ43_03280, A0A7K0J576), cobJ (FYJ43_03305, A0A7K0J585), cbiN (FYJ43_03330, A0A7K0J587), FYJ43_03365 (A0A7K0J591), cobI (FYJ43_03295, A0A7K0J5A3), FYJ43_03320 (A0A7K0J5A7), cbiT (FYJ43_03345, A0A7K0J5B5), cbiM (FYJ43_03325, A0A7K0J5H9)
